Oxidative phosphorylation in Pedococcus bigeumensis

Class: Energy metabolism. Proteins placed by automatic annotation (unreviewed entries).

Member: cytochrome-c oxidase (EC 7.1.1.9). Genes: ctaD (EAH86_08110, A0A502D0N2)
  4 Fe(II)-[cytochrome c] + O2 + 8 H(+)(in) = 4 Fe(III)-[cytochrome c] + 2 H2O + 4 H(+)(out) [RHEA:11436]
